One subsystem of Path2Models BMID000000140986, a genome-scale metabolic model of Caulobacter sp. (strain K31): 9 reactions and 10 genes.
The model assigns no subsystems; reactions are grouped by the KEGG pathway of their KEGG reaction, so a group may be only a fragment of its pathway. Arrows are two-way because the pipeline did not curate directions.

1. D-glyceraldehyde-3-phosphate aldose-ketose-isomerase, EC 5.3.1.1
   glycerone phosphate <=> D-glyceraldehyde 3-phosphate  (intracellular)
   Genes: Caul_2769 or MetaCyc_GH0Y_2786_MONOMER
   KEGG R01015

2. 1D-myo-Inositol 4-phosphate phosphohydrolase, EC 3.1.3.25
   H2O + 1D-myo-inositol 4-phosphate(2-) <=> myo-inositol + phosphate  (intracellular)
   Genes: Caul_0746 or Caul_4535 or MetaCyc_GH0Y_747_MONOMER or MetaCyc_GH0Y_4586_MONOMER
   KEGG R01186

3. 1D-myo-Inositol 3-phosphate phosphohydrolase, EC 3.1.3.25
   H2O + 1D-myo-inositol 3-phosphate(2-) <=> myo-inositol + phosphate  (intracellular)
   Genes: Caul_0746 or Caul_4535 or MetaCyc_GH0Y_747_MONOMER or MetaCyc_GH0Y_4586_MONOMER
   KEGG R01187

4. 1D-myo-Inositol 1-phosphate phosphohydrolase, EC 3.1.3.25
   H2O + 1D-myo-inositol 1-phosphate(2-) <=> myo-inositol + phosphate  (intracellular)
   Genes: Caul_0746 or Caul_4535
   KEGG R01185

5. 1-Phosphatidyl-D-myo-inositol inositolphosphohydrolase, EC 3.1.4.3, 4.6.1.13
   H2O + a 1-phosphatidyl-1D-myo-inositol <=> 1,2-diacyl-sn-glycerol + 1D-myo-inositol 1-phosphate(2-)  (intracellular)
   Genes: Caul_2987 or Caul_2997
   KEGG R03332

6. 1-Phosphatidyl-1D-myo-inositol-4,5-bisphosphate inositoltrisphosphohydrolase, EC 3.1.4.11
   H2O + 1-phosphatidyl-1D-myo-inositol 3,4-bisphosphate <=> H(+) + 1D-myo-inositol 1,4,5-trisphosphate + 1,2-diacyl-sn-glycerol  (intracellular)
   KEGG R03435

7. 1D-myo-inositol-3-phosphate lyase (isomerizing), EC 5.5.1.4
   beta-D-glucose 6-phosphate(2-) <=> 1D-myo-inositol 3-phosphate(2-)  (intracellular)
   KEGG R07324

8. 3-Oxopropanoate:NAD+ oxidoreductase (decarboxylating, CoA-acetylating), EC 1.2.1.-, 1.2.1.18, 1.2.1.27
   CoA + 3-oxopropanoate + NAD(+) <=> NADH(2-) + CO(2) + acetyl-CoA(4-)  (intracellular)
   Genes: Caul_1409 or MetaCyc_GH0Y_1418_MONOMER
   KEGG R00705

9. 3-Oxopropanoate:NADP+ oxidoreductase (decarboxylating, CoA-acetylating), EC 1.2.1.-, 1.2.1.18
   CO(2) + acetyl-CoA(4-) + NADPH <=> CoA + 3-oxopropanoate + NADP(+)  (intracellular)
   Genes: Caul_1409
   KEGG R00706

Subsystem: Inositol phosphate metabolism